# Galactose metabolism - Planococcus versutus
KEGG pathway pll00052
Organism: Planococcus versutus (Prokaryotes > Bacteria > Bacilli > Planococcus)
The steps and any description are KEGG's general ones. This genome's genes are matched to them by orthology.
Class: Metabolism > Carbohydrate metabolism

[Reactions]
  UDP-alpha-D-galactose <=> UDP-glucose. UDP-glucose <=> UDP-alpha-D-galactose (R00291, EC 5.1.3.2). Catalysed by UDP-glucose 4-epimerase: I858_011505.
  D-Tagatose 6-phosphate <=> D-Tagatose 1,6-bisphosphate. D-Tagatose 6-phosphate + ATP <=> D-Tagatose 1,6-bisphosphate + ADP (R03236, EC 2.7.1.11). Catalysed by 6-phosphofructokinase 1: I858_001360.
  D-Tagatose 6-phosphate <=> D-Tagatose 1,6-bisphosphate. CTP + D-Tagatose 6-phosphate <=> CDP + D-Tagatose 1,6-bisphosphate (R03237, EC 2.7.1.11). Catalysed by 6-phosphofructokinase 1: I858_001360.
  D-Tagatose 6-phosphate <=> D-Tagatose 1,6-bisphosphate. UTP + D-Tagatose 6-phosphate <=> UDP + D-Tagatose 1,6-bisphosphate (R03238, EC 2.7.1.11). Catalysed by 6-phosphofructokinase 1: I858_001360.
  D-Tagatose 6-phosphate <=> D-Tagatose 1,6-bisphosphate. ITP + D-Tagatose 6-phosphate <=> IDP + D-Tagatose 1,6-bisphosphate (R03239, EC 2.7.1.11). Catalysed by 6-phosphofructokinase 1: I858_001360.
  alpha-D-Glucose <=> alpha-D-Glucose 6-phosphate. ATP + alpha-D-Glucose <=> ADP + alpha-D-Glucose 6-phosphate (R01786, EC 2.7.1.2). Catalysed by glucokinase: I858_004800.
  Sucrose => D-Glucose + D-Fructose. Sucrose + H2O <=> D-Fructose + D-Glucose (R00801, EC 3.2.1.10, 3.2.1.20). Catalysed by oligo-1,6-glucosidase: I858_004805; alpha-glucosidase: I858_004775, I858_003880, I858_003585.
  D-Glucose 1-phosphate <=> UDP-glucose. UTP + D-Glucose 1-phosphate <=> Diphosphate + UDP-glucose (R00289, EC 2.7.7.9). Catalysed by UTP--glucose-1-phosphate uridylyltransferase: I858_011480, I858_011605.
  D-Glucose 1-phosphate <=> alpha-D-Glucose 6-phosphate (R00959, EC 5.4.2.2). Catalysed by phosphoglucomutase: I858_002850.
